"misc > nitrilases, nitrile lyases, berberine bridge enzymes, reticuline oxidases, troponine reductases;secondary metabolism > N misc
Chlamydomonas reinhardtii, MapMan bin assignment (MapMan 3, JGI v5.5)

Parent bin: "misc > nitrilases, nitrile lyases, berberine bridge enzymes, reticuline oxidases, troponine reductases;secondary metabolism
Child terms with annotated genes: "misc > nitrilases, nitrile lyases, berberine bridge enzymes, reticuline oxidases, troponine reductases;secondary metabolism > N misc > alkaloid-like;lipid metabolism (1); "misc > nitrilases, nitrile lyases, berberine bridge enzymes, reticuline oxidases, troponine reductases;secondary metabolism > N misc > alkaloid-like" (1)

"misc > nitrilases, nitrile lyases, berberine bridge enzymes, reticuline oxidases, troponine reductases;secondary metabolism > N misc > alkaloid-like;lipid metabolism (1):
- CHLRE_07g315750v5 (uncharacterized protein)

"misc > nitrilases, nitrile lyases, berberine bridge enzymes, reticuline oxidases, troponine reductases;secondary metabolism > N misc > alkaloid-like" (1):
CHLRE_01g028600v5
